Organism: Deinococcus geothermalis DSM 11300. Proteins placed by automatic annotation (unreviewed entries).

Sub-pathway: (S)-dihydroorotate from bicarbonate
Step 3 of 3: dihydroorotase (EC 3.5.2.3). Genes: pyrC (Dgeo_0502, Q1J130)
  (S)-dihydroorotate + H2O = N-carbamoyl-L-aspartate + H(+) [RHEA:24296]

Sub-pathway: UMP from orotate
Step 1 of 2: orotate phosphoribosyltransferase (EC 2.4.2.10). Genes: pyrE (Dgeo_0138, Q1J243)
  orotidine 5'-phosphate + diphosphate = orotate + 5-phospho-alpha-D-ribose 1-diphosphate [RHEA:10380]
Step 2 of 2: orotidine-5'-phosphate decarboxylase (EC 4.1.1.23). Genes: pyrF (Dgeo_1404, Q1IYI5)
  orotidine 5'-phosphate + H(+) = UMP + CO2 [RHEA:11596]

Pathway: UMP biosynthesis via de novo pathway (pyrimidine metabolism) in Deinococcus geothermalis DSM 11300.
